Redox homeostasis > ascorbate-based redox regulation > ascorbate metabolism > L-galactose biosynthesis pathway > GDP-D-mannose pyrophosphorylase (VTC1)
Oryza alta, MapMan bin assignment (PLAZA 5.0)

Identifier: 10.5.6.1.3
Parent bin: Redox homeostasis > ascorbate-based redox regulation > ascorbate metabolism > L-galactose biosynthesis pathway

Genes assigned to this bin (4):
GWHGAZTO001715, GWHGAZTO058259, GWHGAZTO023279, GWHGAZTO005957
